Organism: Metschnikowia aff. pulcherrima. Proteins placed by automatic annotation (unreviewed entries).

Sub-pathway: phosphatidylglycerol from CDP-diacylglycerol
Step 1 of 2: CDP-diacylglycerol--glycerol-3-phosphate 1-phosphatidyltransferase (EC 2.7.8.5). Genes: MPUL0B08160 (METSCH_B08160, A0A4P6XLG4)
  a CDP-1,2-diacyl-sn-glycerol + sn-glycerol 3-phosphate = a 1,2-diacyl-sn-glycero-3-phospho-(1'-sn-glycero-3'-phosphate) + CMP + H(+) [RHEA:12593]

Pathway: phosphatidylglycerol biosynthesis (phospholipid metabolism) in Metschnikowia aff. pulcherrima.
